Glycerol degradation via glycerol kinase pathway in Ficedula albicollis

Class: Polyol metabolism. Proteins placed by automatic annotation (unreviewed entries).

Other members. Genes: GK (U3JI81), GK5 (U3JX17)
